MapMan bin: Cell wall organisation > lignin > monolignol glycosylation and deglycosylation
Species: Solanum lycopersicum
Database: MapMan bin assignment (PLAZA 5.0)
Identifier: 21.6.3
Parent bin: Cell wall organisation > lignin
Child terms with annotated genes: Cell wall organisation > lignin > monolignol glycosylation and deglycosylation > coniferin beta-glucosidase (6)

Cell wall organisation > lignin > monolignol glycosylation and deglycosylation > coniferin beta-glucosidase (6):
- LOC101257526 (beta-glucosidase 18)
- Solyc07g063390.3
- LOC101255272 (beta-glucosidase 46)
- LOC104645805 (beta-glucosidase 18)
- LOC104645804 (beta-glucosidase 18)
- LOC101245862 (beta-glucosidase 18-like)
